One subsystem of Gut microbiome atlas model msp_1013, a genome-scale metabolic model of unclassified Ruminococcaceae (metagenomic species pangenome msp_1013): 8 reactions.
The model file names no subsystems; reactions are grouped by the subsystem or pathway that their identifiers have in BiGG, VMH, KEGG or MetaCyc, so a group may be only a fragment of its pathway.

1. ATP:NAD+ 2'-phosphotransferase, EC 2.7.1.23
   ATP + NAD → NADP + ADP  (cytosol)

2. nicotinate:NADP+ 6-oxidoreductase (hydroxylating), EC 1.17.1.5
   NADPH + H+ + 6-Hydroxynicotinate → H2O + NADP + Niacin  (cytosol)

3. Nicotinate D-ribonucleotide:pyrophosphate phosphoribosyltransferase, EC 2.4.2.11
   PPi + Nicotinate ribonucleotide ⇌ H+ + PRPP + Niacin  (cytosol)

4. Nicotinamide-D-ribonucleotide amidohydrolase, EC 3.5.1.42
   H2O + Nicotinamide ribonucleotide → NH3 + Nicotinate ribonucleotide  (cytosol)

5. ATP:nicotinamide-nucleotide adenylyltransferase, EC 2.7.7.1, 2.7.7.18
   ATP + Nicotinate ribonucleotide ⇌ PPi + Deamido-NAD  (cytosol)

6. Deamido-NAD+:L-glutamine amido-ligase (AMP-forming), EC 6.3.5.1
   H2O + ATP + L-Glutamine + Deamido-NAD → NAD + PPi + AMP + L-Glutamate  (cytosol)

7. Nicotinate D-ribonucleotide phosphohydrolase, EC 3.1.3.5
   H2O + Nicotinate ribonucleotide → Phosphate + H+ + Nicotinate D-ribonucleoside  (cytosol)

8. Nicotinamide ribonucleotide phosphohydrolase, EC 3.1.3.5
   H2O + Nicotinamide ribonucleotide → Phosphate + H+ + N-Ribosylnicotinamide  (cytosol)

Subsystem: Nicotinate and nicotinamide metabolism